Pyridoxal phosphate biosynthesis in Liberibacter crescens BT-1

Genome GCF_000325745.1 (Alphaproteobacteria); 3 of 8 orthologous groups present.

- pdxA, 4-hydroxy-L-threonine phosphate dehydrogenase PdxA (COG1995; EC 1.1.1.262): B488_RS01180 (WP_015272659.1, 340 aa)
- pdxJ, Pyridoxine 5'-phosphate synthase PdxJ (COG0854; EC 2.6.99.2): B488_RS00685 (WP_015272557.1, 250 aa)
- pdxH, Pyridoxine/pyridoxamine 5'-phosphate oxidase (COG0259; EC 1.4.3.5): B488_RS01495 (WP_015272716.1, 217 aa)
Not found in this genome: PdxB (COG1052), dxs (COG1154), pdxK (COG2240), SNZ1 (COG0214), SNZ2 (COG0311)
